Lipoprotein biosynthesis (diacylglyceryl transfer) in Aliarcobacter vitoriensis

Class: Protein modification. Proteins placed by automatic annotation (unreviewed entries).

Member: phosphatidylglycerol--prolipoprotein diacylglyceryl transferase (EC 2.5.1.145). Genes: lgt (CRU91_07635, A0A366MR00)
  L-cysteinyl-[prolipoprotein] + a 1,2-diacyl-sn-glycero-3-phospho-(1'-sn-glycerol) = an S-1,2-diacyl-sn-glyceryl-L-cysteinyl-[prolipoprotein] + sn-glycerol 1-phosphate + H(+) [RHEA:56712]
